One subsystem of pAo_NRRL_3483 (panAsp-GEM), a genome-scale metabolic model of Aspergillus oryzae: 16 reactions and 16 genes.

reaction | equation | compartment | EC | gene rule | PMID
Ureidoglycolate hydrolase | (-)-ureidoglycolate + H2O <=> CO2 + glyoxylate + 2 NH3 | cytoplasm | 3.5.3.19 | cluster_5303 | -
ATP phosphoribosyltransferase | ATP + 5-phospho-alpha-D-ribose 1-diphosphate => diphosphate + 1-(5-phospho-D-ribosyl)-ATP | cytoplasm | 2.4.2.17 | cluster_234 | -
Histidinol dehydrogenase | 1-(5-phospho-D-ribosyl)-ATP + H2O => diphosphate + phosphoribosyl-AMP | cytoplasm | 3.6.1.31 | cluster_1676 | -
Histidinol dehydrogenase | phosphoribosyl-AMP + H2O => 1-(5-phospho-D-ribosyl)-5-[(5-phospho-D-ribosylamino)methylideneamino]imidazole-4-carboxamide | cytoplasm | 3.5.4.19 | cluster_1676 | -
5-proFAR isomerase | 1-(5-phospho-D-ribosyl)-5-[(5-phospho-D-ribosylamino)methylideneamino]imidazole-4-carboxamide => 5-[(5-phospho-1-deoxy-D-ribulos-1-ylamino)methylideneamino]-1-(5-phospho-D-ribosyl)imidazole-4-carboxamide | cytoplasm | 5.3.1.16 | cluster_11893 | -
Glutamine amidotransferase cyclase | L-glutamine + 5-[(5-phospho-1-deoxy-D-ribulos-1-ylamino)methylideneamino]-1-(5-phospho-D-ribosyl)imidazole-4-carboxamide => 5-amino-1-(5-phospho-D-ribosyl)imidazole-4-carboxamide + D-erythro-1-(imidazol-4-yl)glycerol 3-phosphate + L-glutamate | cytoplasm | 2.4.2.- | cluster_5791 | -
Histidinol-phosphate aminotransferase | L-glutamate + 3-(imidazol-4-yl)-2-oxopropyl phosphate => 2-oxoglutarate + L-histidinol phosphate | cytoplasm | 2.6.1.9 | cluster_1907 | -
Histidinol-phosphatase | L-histidinol phosphate + H2O => L-histidinol + phosphate | cytoplasm | 3.1.3.15 | cluster_914 or cluster_942 | -
Histidinol dehydrogenase | L-histidinol + 2 NAD(+) + H2O => L-histidine + 2 NADH | cytoplasm | 1.1.1.23 | cluster_1676 | -
HNRNP arginine N-methyltransferase | L-histidine + S-adenosyl-L-methionine => N(pi)-methyl-L-histidine + S-adenosyl-L-homocysteine | cytoplasm | 2.1.1.- | cluster_2002 and cluster_2724 and cluster_6546 and cluster_3319 | -
Histidine ammonia-lyase | L-histidine => NH3 + urocanate | cytoplasm | 4.3.1.3 | - | -
Urocanate hydratase | H2O + urocanate => (S)-3-(5-oxo-4,5-dihydro-3H-imidazol-4-yl)propanoate | cytoplasm | 4.2.1.49 | - | -
Imidazolonepropionase | H2O + (S)-3-(5-oxo-4,5-dihydro-3H-imidazol-4-yl)propanoate => N-formimidoyl-L-glutamate | cytoplasm | 3.5.2.7 | cluster_9296 or cluster_9302 | -
Formimidoylglutamase | N-formimidoyl-L-glutamate + H2O => formamide + L-glutamate | cytoplasm | 3.5.3.8 | - | -
Histidyl-tRNA synthetase | ATP + L-histidine + transfer RNA => AMP + L-histidyl-tRNA(His) + diphosphate | cytoplasm | 6.1.1.21 | cluster_286 | -
Imidazoleglycerol-phosphate dehydratase | D-erythro-1-(imidazol-4-yl)glycerol 3-phosphate => 3-(imidazol-4-yl)-2-oxopropyl phosphate + H2O | cytoplasm | 4.2.1.19 | cluster_15131 | -

Subsystem: Histidine metabolism